Tyrosine, Tryptophan, and Phenylalanine Metabolism in Bordetella bronchiseptica 253
Subsystem of EMBL GEMs Bordetella bronchiseptica 253, a genome-scale metabolic model of Bordetella bronchiseptica 253. It holds 21 reactions and 31 genes.
The model file names no subsystems; reactions are grouped by the subsystem or pathway that their identifiers have in BiGG, VMH, KEGG or MetaCyc, so a group may be only a fragment of its pathway.

1. 3-deoxy-D-arabino-heptulosonate 7-phosphate synthetase (DDPA), EC 2.5.1.54
   D-Erythrose 4-phosphate + H2O + Phosphoenolpyruvate -> 2-Dehydro-3-deoxy-D-arabino-heptonate 7-phosphate + Phosphate  (cytosol)
   Genes: YP_006966336.1 or YP_006967648.1

2. 3-dehydroquinate synthase (DHQS), EC 4.2.3.4
   2-Dehydro-3-deoxy-D-arabino-heptonate 7-phosphate -> 3-Dehydroquinate + Phosphate  (cytosol)
   Genes: YP_006969381.1

3. 3-dehydroquinate dehydratase, irreversible (DHQTi), EC 4.2.1.10
   3-Dehydroquinate -> 3-Dehydroshikimate + H2O  (cytosol)
   Genes: YP_006970067.1

4. Shikimate dehydrogenase (SHK3Dr), EC 1.1.1.282
   3-Dehydroshikimate + H+ + NADPH <-> NADP+ + Shikimate  (cytosol)
   Genes: YP_006970061.1

5. Shikimate kinase (SHKK), EC 2.7.1.71
   ATP + Shikimate -> ADP + H+ + Shikimate 5-phosphate  (cytosol)
   Genes: YP_006969382.1

6. 3-phosphoshikimate 1-carboxyvinyltransferase (PSCVT), EC 2.5.1.19
   Phosphoenolpyruvate + Shikimate 5-phosphate <-> 5-O-(1-Carboxyvinyl)-3-phosphoshikimate + Phosphate  (cytosol)
   Genes: YP_006967349.1 or YP_006967350.1

7. Chorismate synthase (CHORS), EC 4.2.3.5
   5-O-(1-Carboxyvinyl)-3-phosphoshikimate -> Chorismate + Phosphate  (cytosol)
   Genes: YP_006967478.1

8. Anthranilate synthase (ANS), EC 4.1.3.27
   Chorismate + L-Glutamine -> Anthranilate + L-Glutamate + H+ + Pyruvate  (cytosol)
   Genes: (YP_006969832.1 and YP_006969833.1) or (YP_006969832.1 and YP_006970404.1)

9. Anthranilate phosphoribosyltransferase (ANPRT), EC 2.4.2.18
   Anthranilate + 5-Phospho-alpha-D-ribose 1-diphosphate -> Diphosphate + N-(5-Phospho-D-ribosyl)anthranilate  (cytosol)
   Genes: YP_006969831.1

10. Phosphoribosylanthranilate isomerase (irreversible) (PRAIi), EC 5.3.1.24
   N-(5-Phospho-D-ribosyl)anthranilate -> 1-(2-Carboxyphenylamino)-1-deoxy-D-ribulose 5-phosphate  (cytosol)
   Genes: YP_006967450.1

11. Indole-3-glycerol-phosphate synthase (IGPS), EC 4.1.1.48
   1-(2-Carboxyphenylamino)-1-deoxy-D-ribulose 5-phosphate + H+ -> C'-(3-Indolyl)-glycerol 3-phosphate + CO2 + H2O  (cytosol)
   Genes: YP_006969830.1

12. Tryptophan synthase (indoleglycerol phosphate) (TRPS1), EC 4.2.1.20
   C'-(3-Indolyl)-glycerol 3-phosphate + L-Serine -> Glyceraldehyde 3-phosphate + H2O + L-Tryptophan  (cytosol)
   Genes: YP_006970672.1 and YP_006970673.1

13. Tryptophan synthase (indoleglycerol phosphate) (TRPS3), EC 4.2.1.20
   C'-(3-Indolyl)-glycerol 3-phosphate -> Glyceraldehyde 3-phosphate + Indole  (cytosol)
   Genes: YP_006970673.1

14. Tryptophan synthase (indole) (TRPS2), EC 4.2.1.20
   Indole + L-Serine -> H2O + L-Tryptophan  (cytosol)
   Genes: YP_006970672.1

15. Phenylalanine transaminase (PHETA1), EC 2.6.1.9
   2-Oxoglutarate + L-Phenylalanine <-> L-Glutamate + Phenylpyruvate  (cytosol)
   Genes: YP_006966193.1 or YP_006966273.1 or YP_006967774.1 or YP_006968336.1 or YP_006968460.1 or YP_006968625.1 or YP_006969353.1 or YP_006969454.1 or YP_006970189.1 or YP_006970451.1 or YP_006970654.1 or YP_006970823.1

16. Tyrosine transaminase (TYRTA), EC 2.6.1.1, 2.6.1.5, 2.6.1.57
   2-Oxoglutarate + L-Tyrosine <-> 3-(4-Hydroxyphenyl)pyruvate + L-Glutamate  (cytosol)
   Genes: YP_006966193.1 or YP_006967774.1 or YP_006968336.1 or YP_006968460.1 or YP_006968625.1 or YP_006969454.1 or YP_006970189.1 or YP_006970823.1

17. Indolepyruvate ferredoxin oxidoreductase (hydroxyphenylpyvurate) (IOR3b)
   3-(4-Hydroxyphenyl)pyruvate + CoA + Ferredoxin (oxidized form 4:2) <-> CO2 + H+ + 4 Hydroxyphenylacetyl CoA C29H42N7O18P3S + Ferredoxin (reduced form 4:2)  (cytosol)

18. Indolepyruvate ferredoxin oxidoreductase (phenylpyvurate) (IOR2b)
   CoA + Phenylpyruvate + Ferredoxin (oxidized form 4:2) <-> CO2 + H+ + Phenylacetyl-CoA + Ferredoxin (reduced form 4:2)  (cytosol)

19. Chorismate mutase (CHORM), EC 5.4.99.5
   Chorismate -> Prephenate  (cytosol)
   Genes: YP_006967267.1 or YP_006967351.1

20. Prephenate dehydrogenase (PPND), EC 1.3.1.12
   NAD+ + Prephenate -> 3-(4-Hydroxyphenyl)pyruvate + CO2 + NADH  (cytosol)
   Genes: YP_006967350.1

21. Prephenate dehydratase (PPNDH), EC 4.2.1.91
   H+ + Prephenate -> CO2 + H2O + Phenylpyruvate  (cytosol)
   Genes: YP_006967267.1 or YP_006967351.1